Organism: Colletotrichum nymphaeae SA-01. Proteins placed by automatic annotation (unreviewed entries).

Sub-pathway: phenylpyruvate from prephenate
Step 1 of 1: prephenate dehydratase (EC 4.2.1.51). Genes: CNYM01_04867 (A0A135TLB4)
  prephenate + H(+) = 3-phenylpyruvate + CO2 + H2O [RHEA:21648]

Pathway: L-phenylalanine biosynthesis (amino-acid biosynthesis) in Colletotrichum nymphaeae SA-01.
